Anaplerotic Reactions in Roseibaca calidilacus HL 91
Subsystem of EMBL GEMs Roseibaca calidilacus HL 91, a genome-scale metabolic model of Roseibaca calidilacus HL 91. It holds 4 reactions and 6 genes.
The model file names no subsystems; reactions are grouped by the subsystem or pathway that their identifiers have in BiGG, VMH, KEGG or MetaCyc, so a group may be only a fragment of its pathway.

reaction | equation | compartment | EC | gene rule | PMID
Malic enzyme (NADP) | L-Malate + NADP+ → CO2 + NADPH + Pyruvate | cytosol | 1.1.1.40 | WP_072245768.1 | -
Inorganic diphosphatase | H2O + Diphosphate → H+ + 2 Phosphate | cytosol | 3.6.1.1 | WP_072245181.1 or WP_072246282.1 or WP_072246613.1 or WP_082700144.1 | -
Inorganic triphosphatase | H2O + Inorganic triphosphate → H+ + Phosphate + Diphosphate | cytosol | 3.6.1.25 | WP_072246282.1 or WP_072246613.1 or WP_082700144.1 | -
Phosphoenolpyruvate carboxykinase | ATP + Oxaloacetate → ADP + CO2 + Phosphoenolpyruvate | cytosol | 4.1.1.49 | WP_072245420.1 | -

Genes: WP_072245768.1, WP_072245181.1, WP_072246282.1, WP_072246613.1, WP_082700144.1, WP_072245420.1